Organism: Candidatus Rickettsiella viridis Ap-RA04, genome GCF_003966755.1 (Gammaproteobacteria); 33 of 33 orthologous groups of one pathway present.

- RplA, Ribosomal protein L1 (COG0081): DMP02_RS05385 (WP_126323089.1, 234 aa)
- RplB, Ribosomal protein L2 (COG0090): DMP02_RS05315 (WP_126323063.1, 275 aa)
- RplC, Ribosomal protein L3 (COG0087): DMP02_RS05330 (WP_126323069.1, 223 aa)
- RplD, Ribosomal protein L4 (COG0088): DMP02_RS05325 (WP_126323067.1, 205 aa)
- RplE, Ribosomal protein L5 (COG0094): DMP02_RS05270 (WP_126323046.1, 180 aa)
- RplF, Ribosomal protein L6P/L9E (COG0097): DMP02_RS05255 (WP_126323040.1, 176 aa)
- RplI, Ribosomal protein L9 (COG0359): DMP02_RS02205 (WP_126322465.1, 150 aa)
- RplJ, Ribosomal protein L10 (COG0244): DMP02_RS05380 (WP_126323087.1, 176 aa)
- RplK, Ribosomal protein L11 (COG0080): DMP02_RS05390 (WP_126323090.1, 144 aa)
- RplL, Ribosomal protein L7/L12 (COG0222): DMP02_RS05375 (WP_126323085.1, 129 aa)
- RplM, Ribosomal protein L13 (COG0102): DMP02_RS01340 (WP_126322313.1, 144 aa)
- RplN, Ribosomal protein L14 (COG0093): DMP02_RS05280 (WP_126323050.1, 122 aa)
- RplO, Ribosomal protein L15 (COG0200): DMP02_RS05235 (WP_126323032.1, 144 aa)
- RplP, Ribosomal protein L16/L10AE (COG0197): DMP02_RS05295 (WP_126323055.1, 137 aa)
- RplQ, Ribosomal protein L17 (COG0203): DMP02_RS05200 (WP_126323021.1, 121 aa)
- RplR, Ribosomal protein L18 (COG0256): DMP02_RS05250 (WP_126323037.1, 120 aa)
- RplS, Ribosomal protein L19 (COG0335): DMP02_RS05890 (WP_126323227.1, 136 aa)
- RplT, Ribosomal protein L20 (COG0292): DMP02_RS02395 (WP_126322495.1, 118 aa)
- RplU, Ribosomal protein L21 (COG0261): DMP02_RS04240 (WP_126322826.1, 102 aa)
- RplV, Ribosomal protein L22 (COG0091): DMP02_RS05305 (WP_126323059.1, 114 aa)
- RplW, Ribosomal protein L23 (COG0089): DMP02_RS05320 (WP_126323065.1, 105 aa)
- RplX, Ribosomal protein L24 (COG0198): DMP02_RS05275 (WP_126323048.1, 106 aa)
- RplY, Ribosomal protein L25 (general stress protein Ctc) (COG1825): DMP02_RS03335 (WP_126322666.1, 226 aa)
- RpmA, Ribosomal protein L27 (COG0211): DMP02_RS04235 (WP_126322825.1, 96 aa)
- RpmB, Ribosomal protein L28 (COG0227): DMP02_RS03925 (WP_126322773.1, 78 aa)
- RpmC, Ribosomal protein L29 (COG0255): DMP02_RS05290 (WP_126323053.1, 65 aa)
- RpmD, Ribosomal protein L30/L7E (COG1841): DMP02_RS05240 (WP_126323033.1, 65 aa)
- RpmE, Ribosomal protein L31 (COG0254): DMP02_RS02355 (WP_126322490.1, 84 aa)
- RpmF, Ribosomal protein L32 (COG0333): DMP02_RS03590 (WP_126322707.1, 58 aa)
- RpmG, Ribosomal protein L33 (COG0267): DMP02_RS03930 (WP_126322774.1, 50 aa)
- RpmH, Ribosomal protein L34 (COG0230): DMP02_RS07165 (WP_126323453.1, 44 aa)
- RpmI, Ribosomal protein L35 (COG0291): DMP02_RS02390 (WP_126322494.1, 64 aa)
- RpmJ, Ribosomal protein L36 (COG0257): DMP02_RS05225 (WP_126323028.1, 38 aa)

Pathway or system: Ribosome 50S subunit.
